Type II secretion/Type IV pili in Trichlorobacter lovleyi IAE

Genome GCF_015239775.1 (Thermodesulfobacteriota); 18 of 27 orthologous groups present.

- FimT, Type IV pilus assembly protein FimT or FimU (COG4970): FY034_RS09780 (WP_265550008.1, 161 aa)
- GspC, Type II secretion system/type IV pili GspC/PulC/PilP protein, contains PDZ domain (COG3031): FY034_RS05475 (WP_265554350.1, 288 aa), FY034_RS18315 (WP_265555349.1, 288 aa)
- GspD, Type II/type III secretion systems/type IV pilus secretin GspD/PulD/PilQ/YscC/InvG/EscC/HrcC,GspD/ SctC family (COG1450): FY034_RS05470 (WP_265554349.1, 650 aa), FY034_RS06075 (WP_265554466.1, 750 aa), FY034_RS06110 (WP_265554473.1, 790 aa), FY034_RS13560 (WP_265551432.1, 578 aa)
- GspE, Type II secretion system/type IV pilus assembly ATPase GspE/PulE/PilB (COG2804): FY034_RS05465 (WP_265554348.1, 521 aa), FY034_RS06010 (WP_265554454.1, 574 aa), FY034_RS06960 (WP_265554687.1, 644 aa), FY034_RS07035 (WP_265554712.1, 568 aa), FY034_RS08505 (WP_265555183.1, 798 aa), FY034_RS08940 (WP_265549727.1, 771 aa), FY034_RS10685 (WP_265550352.1, 595 aa), FY034_RS11070 (WP_265550500.1, 623 aa), FY034_RS13565 (WP_265551434.1, 551 aa), FY034_RS15025 (WP_265551959.1, 550 aa)
- GspF, Type II secretion system/type IV pilus membrane platform protein GspF/PulF/PilC (COG1459): FY034_RS05460 (WP_265554347.1, 403 aa), FY034_RS06000 (WP_265554452.1, 405 aa), FY034_RS07045 (WP_265554715.1, 404 aa), FY034_RS13570 (WP_265551436.1, 405 aa)
- GspL, Type II secretion system/type IV pilus alignment protein GspL/PulL/PilM (COG4972): FY034_RS06095 (WP_265554470.1, 306 aa), FY034_RS06970 (WP_265554689.1, 352 aa)
- GspM, Type II secretion system/type IV pilus alignment protein GspM/PulM/PilN (COG3166): FY034_RS06090 (WP_265554469.1, 182 aa), FY034_RS06975 (WP_265554690.1, 189 aa)
- GspO, Type II secretion system/type IV prepilin peptidase GspO/PulO/PilD (COG1989): FY034_RS09810 (WP_265550018.1, 258 aa)
- GspO, Type II secretion system/type IV prepilin peptidase GspO/PulO/PilD (COG2165): FY034_RS05455 (WP_265554346.1, 148 aa), FY034_RS05990 (WP_265554450.1, 174 aa), FY034_RS06065 (WP_265555226.1, 142 aa), FY034_RS13585 (WP_265551442.1, 178 aa)
- ComE, Type II secretion system/DNA uptake membrane channel ComE/HofQ (COG4796): FY034_RS06990 (WP_265554696.1, 890 aa)
- PulJ, Type II secretion system protein PulJ/XcpW (COG4795): FY034_RS05440 (WP_265554341.1, 202 aa)
- PilO, Type II secretion system/type IV pilus alignment protein PilO (COG3167): FY034_RS06085 (WP_265554468.1, 182 aa), FY034_RS06980 (WP_265554693.1, 201 aa)
- PilE, Type IV pilus minor pilin/pseudopilin PilE (COG4968): FY034_RS09540 (WP_265549923.1, 71 aa), FY034_RS09545 (WP_265549925.1, 70 aa)
- PilF, Type IV pilus assembly pilotin PilF, contains TPR repeats (COG3063): FY034_RS14200 (WP_265551680.1, 518 aa), FY034_RS15740 (WP_265552220.1, 1205 aa), FY034_RS17015 (WP_265552694.1, 248 aa)
- PilJ, PilJ domain of type IV pilus chemoreceptor PilJ (COG6004): FY034_RS12555 (WP_265551049.1, 648 aa)
- PilT, Type IV pilus retraction ATPase PilT/PilU (COG2805): FY034_RS07040 (WP_012469712.1, 363 aa), FY034_RS13790 (WP_265551527.1, 357 aa), FY034_RS14705 (WP_265551842.1, 387 aa), FY034_RS15030 (WP_265551961.1, 356 aa)
- PilV, Type IV pilus minor pilin/pseudopilin PilV (COG4967): FY034_RS09775 (WP_265550006.1, 131 aa)
- PilY1, Type IV pilus tip-associated adhesin PilY1 (COG3419): FY034_RS09785 (WP_265550010.1, 1686 aa)
Not found in this genome: EpsS (COG6003), GspN (COG6001), GspS (COG6002), FimV (COG3170), PilA (COG4969), PilW (COG4966), PilX (COG4726), PilX2 (COG6006), PilY2 (COG6005)
